Pathway: Sulfur metabolism - Spiroplasma gladiatoris
KEGG pathway sgq00920
Organism: Spiroplasma gladiatoris (Prokaryotes > Bacteria > Mycoplasmatota > Spiroplasma)
The steps and any description are KEGG's general ones. This genome's genes are matched to them by orthology.
Only part of this genome's gene assignments is listed here.
Class: Metabolism > Energy metabolism

Reactions
  3'-Phosphoadenylyl sulfate => Adenylyl sulfate. 3'-Phosphoadenylyl sulfate + H2O <=> Adenylyl sulfate + Orthophosphate (R00508, EC 3.1.3.7). Catalysed by bifunctional oligoribonuclease and PAP phosphatase NrnA: SGLAD_v1c09860.
